A KEGG organism pathway
Organism: Peromyscus leucopus (white-footed mouse) (Eukaryotes > Animals > Mammals > Rodents)
Genes are placed on KEGG's reference pathway by orthology. The organism may not use every step.

## Interactions and regulation (reference wiring, genes placed by orthology)
* Hydrochloric acid activates Pga3.

## Genes
* Ctrl (114681058): chymotrypsin-like protease CTRL-1 [K09632; EC 3.4.21.-]
* Slc8a2 (114681419): sodium/calcium exchanger 2 [K05849]
* Slc1a5 (114681444): neutral amino acid transporter B(0) [K05616]
* Col25a1 (114682764): collagen alpha-1(XXV) chain isoform X2 [K24356]
* Col23a1 (114683059): LOW QUALITY PROTEIN: collagen alpha-1(XXIII) chain [K24355]
* Slc3a2 (114683616): 4F2 cell-surface antigen heavy chain isoform X1 [K06519]
* 114684455: trypsin-4-like [K01312; EC 3.4.21.4]
* 114684457: LOW QUALITY PROTEIN: trypsin-4-like [K01312; EC 3.4.21.4]
* 114684458: cationic trypsin-like [K01312; EC 3.4.21.4]
* Slc38a2 (114685176): sodium-coupled neutral amino acid transporter 2 isoform X1 [K14207]
* Atp1a3 (114685348): sodium/potassium-transporting ATPase subunit alpha-3 isoform X1 [K01539; EC 7.2.2.13]
* Slc8a1 (114686117): LOW QUALITY PROTEIN: sodium/calcium exchanger 1 [K05849]
* Cpb1 (114686243): carboxypeptidase B [K01291; EC 3.4.17.2]
* Cpa3 (114686244): mast cell carboxypeptidase A isoform X1 [K08780; EC 3.4.17.1]
* Col11a2 (114686358): collagen alpha-2(XI) chain isoform X2 [K19721]
* Slc16a10 (114687025): monocarboxylate transporter 10 isoform X1 [K08187]
* 114687311: cationic trypsin-3 [K01312; EC 3.4.21.4]
* 114687312: trypsin-4 [K01312; EC 3.4.21.4]
* 114687313: trypsin-4-like [K01312; EC 3.4.21.4]
* 114687315: trypsin-4-like [K01312; EC 3.4.21.4]
* 114687316: trypsin-4 [K01312; EC 3.4.21.4]
* 114688084: anionic trypsin-2-like [K01312; EC 3.4.21.4]
* 114688085: anionic trypsin-2-like [K01312; EC 3.4.21.4]
* 114688086: anionic trypsin-2-like [K01312; EC 3.4.21.4]
* 114688087: anionic trypsin-2 [K01312; EC 3.4.21.4]
* 114688091: anionic trypsin-2-like isoform X1 [K01312; EC 3.4.21.4]
* 114688364: collagen type II alpha [K19719]
* 114688889: collagen type I alpha [K06236]
* 114689373: anionic trypsin-2-like [K01312; EC 3.4.21.4]
* Atp1b1 (114689941): sodium/potassium-transporting ATPase subunit beta-1 [K01540]
* Atp1a2 (114690690): sodium/potassium-transporting ATPase subunit alpha-2 [K01539; EC 7.2.2.13]
* 114690694: sodium/potassium-transporting ATPase subunit alpha-4 [K01539; EC 7.2.2.13]
* Atp1b3 (114690974): sodium/potassium-transporting ATPase subunit beta-3 [K01540]
* Cpa1 (114691065): carboxypeptidase A1 [K08779; EC 3.4.17.1]
* Cpa2 (114691067): carboxypeptidase A2 [K01298; EC 3.4.17.15]
* 114691201: sodium/potassium-transporting ATPase subunit gamma isoform X1 [K01538]
* Col8a1 (114691943): collagen alpha-1(VIII) chain [K23455]
* 114692032: b(0,+)-type amino acid transporter 1-like [K13868]
* Col19a1 (114692316): collagen alpha-1(XIX) chain isoform X1 [K24340]
* Col9a1 (114692317): collagen alpha-1(IX) chain isoform X2 [K08131]
* Slc15a1 (114692505): solute carrier family 15 member 1 [K14206]
* Col1a1 (114692897): collagen alpha-1(I) chain isoform X1 [K06236]
* Atp1b2 (114693172): sodium/potassium-transporting ATPase subunit beta-2 [K01540]
* Col1a2 (114693444): LOW QUALITY PROTEIN: collagen alpha-2(I) chain [K06236]
* Col28a1 (114693465): collagen alpha-1(XXVIII) chain [K23619]
* Col6a5 (114693506): collagen alpha-5(VI) chain [K06238]
* 114693565: LOW QUALITY PROTEIN: collagen alpha-4(VI) chain-like [K06238]
* Col6a6 (114693566): LOW QUALITY PROTEIN: collagen alpha-6(VI) chain [K06238]
* Eln (114693644): elastin isoform X1 [K14211]
* Kcnq1 (114694160): potassium voltage-gated channel subfamily KQT member 1 [K04926]
* Col14a1 (114694835): collagen alpha-1(XIV) chain isoform X1 [K08133]
* Col4a2 (114695104): collagen alpha-2(IV) chain isoform X1 [K06237]
* Col4a1 (114695105): collagen alpha-1(IV) chain isoform X1 [K06237]
* Col5a3 (114695197): LOW QUALITY PROTEIN: collagen alpha-3(V) chain [K19721]
* 114695923: lysosomal Pro-X carboxypeptidase [K01285; EC 3.4.16.2]
* 114695946: lysosomal Pro-X carboxypeptidase [K01285; EC 3.4.16.2]
* Slc9a3 (114696090): sodium/hydrogen exchanger 3 isoform X1 [K12040]
* Slc6a19 (114696101): sodium-dependent neutral amino acid transporter B(0)AT1 [K05334]
* Slc36a4 (114696368): proton-coupled amino acid transporter 4 isoform X1 [K14209]
* Col4a3 (114696435): collagen alpha-3(IV) chain [K06237]
* Col4a4 (114696436): collagen alpha-4(IV) chain [K06237]
* Col6a2 (114696517): collagen alpha-2(VI) chain isoform X1 [K06238]
* Col6a1 (114696519): collagen alpha-1(VI) chain [K06238]
* Col18a1 (114696524): collagen alpha-1(XVIII) chain isoform X5 [K06823]
* Col17a1 (114696726): collagen alpha-1(XVII) chain [K07603]
* Col10a1 (114696872): collagen alpha-1(X) chain [K19479]
* Cela3b (114697144): chymotrypsin-like elastase family member 3B [K01345; EC 3.4.21.70]
* Kcnj13 (114697887): inward rectifier potassium channel 13 isoform X1 [K05006]
* 114698002: anionic trypsin-2 [K01312; EC 3.4.21.4]
* 114698003: trypsin-like [K01312; EC 3.4.21.4]
* Col24a1 (114698285): LOW QUALITY PROTEIN: collagen alpha-1(XXIV) chain [K19721]
* Col4a5 (114698332): collagen alpha-5(IV) chain isoform X1 [K06237]
* Col4a6 (114698334): collagen alpha-6(IV) chain [K06237]
* Atp1a1 (114698572): sodium/potassium-transporting ATPase subunit alpha-1 [K01539; EC 7.2.2.13]
* Kcne3 (114698713): potassium voltage-gated channel subfamily E member 3 [K04897]
* Slc8a3 (114698733): LOW QUALITY PROTEIN: sodium/calcium exchanger 3 [K05849]
* Slc7a9 (114698903): B(0,+)-type amino acid transporter 1 [K13868]
* Cpb2 (114699220): carboxypeptidase B2 [K01300; EC 3.4.17.20]
* Kcnk5 (114700189): potassium channel subfamily K member 5 [K04916]
* Col12a1 (114700272): collagen alpha-1(XII) chain isoform X1 [K08132]
* Slc36a3 (114700385): proton-coupled amino acid transporter 3 [K14209]
* Slc36a2 (114700408): proton-coupled amino acid transporter 2 [K14209]
* 114700410: proton-coupled amino acid transporter 1 isoform X4 [K14209]
* Col6a3 (114700691): collagen alpha-3(VI) chain isoform X1 [K06238]
* 114700898: pancreatic elastase II [K01346; EC 3.4.21.71]
* Dpp4 (114702004): dipeptidyl peptidase 4 [K01278; EC 3.4.14.5]
* Col15a1 (114702346): LOW QUALITY PROTEIN: collagen alpha-1(XV) chain [K08135]
* Col5a1 (114702792): collagen alpha-1(V) chain isoform X1 [K19721]
* Pga3 (114703379): pepsin A-3 [K06002; EC 3.4.23.1]
* Col20a1 (114704186): collagen alpha-1(XX) chain isoform X1 [K24357]
* Col9a3 (114704195): collagen alpha-3(IX) chain isoform X1 [K08131]
* Col8a2 (114704276): collagen alpha-2(VIII) chain [K23455]
* Col13a1 (114704755): collagen alpha-1(XIII) chain isoform X1 [K16617]
* Col9a2 (114704920): collagen alpha-2(IX) chain isoform X1 [K08131]
* Mep1b (114704981): meprin A subunit beta [K08606; EC 3.4.24.63]
* Col7a1 (114705195): LOW QUALITY PROTEIN: collagen alpha-1(VII) chain [K16628]
* Col5a2 (114705247): collagen alpha-2(V) chain [K19721]
* Col3a1 (114705256): collagen alpha-1(III) chain [K19720]
* Mep1a (114705400): meprin A subunit alpha [K01395; EC 3.4.24.18]
* Xpnpep2 (114705487): xaa-Pro aminopeptidase 2 [K14208; EC 3.4.11.9]
* Col16a1 (114705654): LOW QUALITY PROTEIN: collagen alpha-1(XVI) chain [K24339]
* Ace2 (114705723): angiotensin-converting enzyme 2 [K09708; EC 3.4.17.23]
* Col2a1 (114708534): collagen alpha-1(II) chain isoform X1 [K19719]
* Slc7a8 (114708682): large neutral amino acids transporter small subunit 2 [K13781]
* Slc7a7 (114708697): Y+L amino acid transporter 1 [K13867]
* Col27a1 (114709034): LOW QUALITY PROTEIN: collagen alpha-1(XXVII) chain [K19721]
* Slc3a1 (114709062): neutral and basic amino acid transport protein rBAT [K14210]
* 114709116: chymotrypsin [K01310; EC 3.4.21.1]
* 114709117: chymotrypsin [K01310; EC 3.4.21.1]
* Atp1b4 (114709764): protein ATP1B4 isoform X1 [K01540]
* Kcnn4 (114709889): intermediate conductance calcium-activated potassium channel protein 4 [K04945]
* Slc1a1 (114710314): excitatory amino acid transporter 3 [K05612]
* Col26a1 (114710319): LOW QUALITY PROTEIN: collagen alpha-1(XXVI) chain [K24358]
* Mme (114710383): neprilysin [K01389; EC 3.4.24.11]
* Col11a1 (114711011): collagen alpha-1(XI) chain isoform X1 [K19721]
* Col22a1 (119086363): collagen alpha-1(XXII) chain [K16630]
* 119089045: LOW QUALITY PROTEIN: dipeptidyl peptidase 4-like [K01278; EC 3.4.14.5]

## Compounds on the reference map, across all species
CO2; Ammonia; L-Glutamate; Acetate; Glycine; L-Alanine; L-Lysine; L-Aspartate; L-Arginine; L-Glutamine; L-Serine; L-Methionine; Calcium cation; L-Tryptophan; L-Phenylalanine; H+; L-Tyrosine; L-Cysteine; beta-Alanine; L-Leucine; Putrescine; L-Histidine; Phenol; L-Proline; L-Asparagine; Propanoate; L-Valine; L-Threonine; Potassium cation; Butanoic acid; Hydrogen; Histamine; L-Isoleucine; Indole; Tyramine; L-Cystine; Hydrochloric acid; Sodium cation; Methane; 4-Cresol; Cadaverine; Piperidine; 2-Methylpropanoate; Branched chain fatty acid; 3-Methylbutanoic acid; L-Pyrrolysine; 2-Methylbutyrate

The pathway described above: Protein digestion and absorption - Peromyscus leucopus (white-footed mouse)
KEGG pathway pleu04974
Class: Organismal Systems > Digestive system

Protein is a dietary component essential for nutritional homeostasis in humans. Normally, ingested protein undergoes a complex series of degradative processes following the action of gastric, pancreatic and small intestinal enzymes. The result of this proteolytic activity is a mixture of amino acids and small peptides. Amino acids (AAs) are transported into the enterocyte (intestinal epithelial cell) by a variety of AA transporters that are specific for cationic (basic) AA, neutral AA, and anionic (acidic) AA. Small peptides are absorbed into enterocytes by the PEPT1 transporter. Inside enterocytes peptides are hydrolyzed, and the resulting amino acids are released together with those absorbed by AA transporters into blood via multiple, basolateral, AA transporters. Hydrolysis-resistant peptides, however, are transported out of the cells by a basolateral peptide transporter that has not been identified molecularly.

## Related pathways
* Alanine, aspartate and glutamate metabolism; Tight junction; Gastric acid secretion; Pancreatic secretion
